One subsystem of EMBL GEMs Fictibacillus enclensis NIO 1003, a genome-scale metabolic model of Fictibacillus enclensis NIO 1003: 3 reactions and 2 genes.
The model file names no subsystems; reactions are grouped by the subsystem or pathway that their identifiers have in BiGG, VMH, KEGG or MetaCyc, so a group may be only a fragment of its pathway.

1. Dihydropyrimidinase (5,6-dihydrouracil), EC 3.5.2.2
   5,6-dihydrouracil + H2O => H+ + N-Carbamoyl-beta-alanine  (cytosol)

2. B-ureidopropionase, EC 3.5.1.6
   2 H+ + H2O + N-Carbamoyl-beta-alanine => Beta-Alanine + CO2 + Ammonium  (cytosol)
   Genes: WP_061970420.1

3. Dihydrouracil dehydrogenase (NADP), EC 1.3.1.2
   5,6-dihydrouracil + Nicotinamide adenine dinucleotide phosphate <=> H+ + Nicotinamide adenine dinucleotide phosphate - reduced + Uracil  (cytosol)
   Genes: WP_061970426.1

Genes: WP_061970426.1, WP_061970420.1

Subsystem: Pyrimidine catabolism